Lipid metabolism > glycerolipid biosynthesis > phosphatidate > endoplasmic reticulum phosphatidate biosynthesis > lysophosphatidate acyltransferase (LPAT)
Oryza brachyantha, MapMan bin assignment (PLAZA 5.0)

Identifier: 5.2.1.2.4
Parent bin: Lipid metabolism > glycerolipid biosynthesis > phosphatidate > endoplasmic reticulum phosphatidate biosynthesis

Genes assigned to this bin (3):
- LOC102722062 (probable 1-acyl-sn-glycerol-3-phosphate acyltransferase 5)
- LOC102707817 (1-acyl-sn-glycerol-3-phosphate acyltransferase PLS1)
- LOC102718739 (probable 1-acyl-sn-glycerol-3-phosphate acyltransferase 5)
